MapMan bin: RNA biosynthesis > transcriptional regulation > transcription factor (PHD)
Species: Asparagus officinalis
Database: MapMan bin assignment (PLAZA 5.0)
Identifier: 15.5.29
Parent bin: RNA biosynthesis > transcriptional regulation

Genes assigned to this bin (3):
- evm.TU.AsparagusV1_09.322.V1.1
- evm.TU.AsparagusV1_06.1557.V1.1
- evm.TU.AsparagusV1_10.1197.V1.1
